Pathway: Non-homologous end-joining - Cohnella candida
KEGG pathway coh03450
Organism: Cohnella candida (Prokaryotes > Bacteria > Bacilli > Cohnella)
Derived from the reference map by orthology, which does not show that the pathway is active here.
Class: Genetic Information Processing > Replication and repair

Nonhomologous end joining (NHEJ) eliminates DNA double-strand breaks (DSBs) by direct ligation. NHEJ involves binding of the KU heterodimer to double-stranded DNA ends, recruitment of DNA-PKcs (MRX complex in yeast), processing of ends, and recruitment of the DNA ligase IV (LIG4)-XRCC4 complex, which brings about ligation. A recent study shows that bacteria accomplish NHEJ using just two proteins (Ku and DNA ligase), whereas eukaryotes require many factors. NHEJ repairs DSBs at all stages of the cell cycle, bringing about the ligation of two DNA DSBs without the need for sequence homology, and so is error-prone.

Genes
* EAV92_05840: Ku protein [K10979]
* EAV92_15165: Ku protein [K10979]
* EAV92_22445: hypothetical protein [K10979]
* EAV92_05845: DNA ligase [K01971; EC 6.5.1.1]
* EAV92_15190: DNA polymerase domain-containing protein [K01971; EC 6.5.1.1]
* EAV92_20915: DNA ligase [K01971; EC 6.5.1.1]
* EAV92_20920: DNA polymerase domain-containing protein [K01971; EC 6.5.1.1]
